# Thyroid hormone synthesis - Artibeus jamaicensis (Jamaican fruit-eating bat)
KEGG pathway ajm04918
Organism: Artibeus jamaicensis (Jamaican fruit-eating bat) (Eukaryotes > Animals > Mammals > Chiroptera)
The steps and any description are KEGG's general ones. This genome's genes are matched to them by orthology.
Class: Organismal Systems > Endocrine system

Interactions and regulation (reference wiring, genes placed by orthology):
- Key: -> activation, -| inhibition, => induced expression, =| repressed expression, --- binding, -+- dissociation, ..> indirect effect, -/- lost interaction, ... state change.
- TSHB/CGA -> TSHR
- TSHR -> GNAS/119055349 [GNAS]; GNAQ
- GNAQ -> PLCB3 group (PLCB3, PLCB4, PLCB1, PLCB2)
- PLCB3 group -> Diacylglycerol; D-myo-Inositol 1,4,5-trisphosphate
- D-myo-Inositol 1,4,5-trisphosphate -> ITPR1/ITPR2/ITPR3
- Diacylglycerol -> PRKCA/PRKCB/PRKCG
- PRKCA/PRKCB/PRKCG -> PAX8; CREB1 group (CREB1, ATF2, ATF4, CREB3, CREB3L4, CREB3L3, CREB3L1, CREB3L2, CREB5, ATF6B, 119045974 [ATF4])
- CREB1 group => TG
- PAX8 => TG
- GNAS/119055349 [GNAS] -> ADCY1 group (ADCY1, ADCY2, ADCY3, ADCY4, ADCY5, ADCY6, ADCY7, ADCY8, ADCY9)
- ADCY1 group -> 3',5'-Cyclic AMP
- 3',5'-Cyclic AMP -> PRKACA/PRKACB
- PRKACA/PRKACB -> PAX8; CREB1 group
- ASGR2/119037180 [ASGR1] --- TG
- DUOXA2 -> DUOX1/DUOX2
- 3-Iodo-L-tyrosine --- TG
- 3,5-Diiodo-L-tyrosine --- TG
- Triiodothyronine --- TG
- Thyroxine --- TG
- LRP2 --- TG

Genes:
- GSR (119036909): glutathione reductase (NADPH) [K00383; EC 1.8.1.7]
- TPO (119053969): thyroid peroxidase [K00431; EC 1.11.1.8]
- GPX2 (119034783): glutathione peroxidase [K00432; EC 1.11.1.9]
- GPX1 (119036698): glutathione peroxidase [K00432; EC 1.11.1.9]
- GPX8 (119049189): glutathione peroxidase [K00432; EC 1.11.1.9]
- GPX3 (119057972): glutathione peroxidase [K00432; EC 1.11.1.9]
- GPX7 (119058863): glutathione peroxidase [K00432; EC 1.11.1.9]
- ATP1A1 (119041702): sodium/potassium-transporting ATPase subunit alpha-1 [K01539; EC 7.2.2.13]
- 119048466: sodium/potassium-transporting ATPase subunit alpha-2 [K01539; EC 7.2.2.13]
- ATP1A4 (119048473): sodium/potassium-transporting ATPase subunit alpha-4 [K01539; EC 7.2.2.13]
- ATP1A3 (119060145): sodium/potassium-transporting ATPase subunit alpha-3 isoform X1 [K01539; EC 7.2.2.13]
- ATP1B3 (119044844): sodium/potassium-transporting ATPase subunit beta-3 [K01540]
- ATP1B2 (119053535): sodium/potassium-transporting ATPase subunit beta-2 isoform X1 [K01540]
- ATP1B4 (119054253): protein ATP1B4 isoform X1 [K01540]
- ATP1B1 (119065453): sodium/potassium-transporting ATPase subunit beta-1 [K01540]
- PRKCA (119036326): protein kinase C alpha type [K02677; EC 2.7.11.13]
- TSHR (119056396): thyrotropin receptor isoform X2 [K04249]
- PRKACA (119049690): cAMP-dependent protein kinase catalytic subunit alpha [K04345; EC 2.7.11.11]
- PRKACB (119062886): cAMP-dependent protein kinase catalytic subunit beta isoform X1 [K04345; EC 2.7.11.11]
- 119045974: activating transcription factor of chaperone-like [K04374]
- ATF4 (119060217): cyclic AMP-dependent transcription factor ATF-4 [K04374]
- ATF2 (119057201): cyclic AMP-dependent transcription factor ATF-2 isoform X1 [K04450]
- GNAS (119055313): guanine nucleotide-binding protein G(s) subunit alpha isoforms XLas isoform X1 [K04632]
- 119055349: neuroendocrine secretory protein 55-like [K04632]
- GNAQ (119052107): guanine nucleotide-binding protein G(q) subunit alpha [K04634]
- ITPR1 (119036740): inositol 1,4,5-trisphosphate receptor type 1 isoform X1 [K04958]
- ITPR2 (119048995): inositol 1,4,5-trisphosphate receptor type 2 isoform X1 [K04959]
- ITPR3 (119041225): inositol 1,4,5-trisphosphate receptor type 3 isoform X1 [K04960]
- TSHB (119041738): thyrotropin subunit beta [K05251]
- PLCB3 (119045446): 1-phosphatidylinositol 4,5-bisphosphate phosphodiesterase beta-3 isoform X1 [K05858; EC 3.1.4.11]
- PLCB4 (119057279): 1-phosphatidylinositol 4,5-bisphosphate phosphodiesterase beta-4 isoform X1 [K05858; EC 3.1.4.11]
- PLCB1 (119057282): 1-phosphatidylinositol 4,5-bisphosphate phosphodiesterase beta-1 isoform X1 [K05858; EC 3.1.4.11]
- PLCB2 (119061296): 1-phosphatidylinositol 4,5-bisphosphate phosphodiesterase beta-2 [K05858; EC 3.1.4.11]
- CREB1 (119064343): cyclic AMP-responsive element-binding protein 1 isoform X1 [K05870]
- LRP2 (119045826): low density lipoprotein-related protein 2 [K06233]
- ADCY1 (119057313): adenylate cyclase type 1 isoform X2 [K08041; EC 4.6.1.1]
- ADCY2 (119049317): adenylate cyclase type 2 isoform X1 [K08042; EC 4.6.1.1]
- ADCY3 (119050413): adenylate cyclase type 3 isoform X1 [K08043; EC 4.6.1.1]
- ADCY4 (119037286): adenylate cyclase type 4 [K08044; EC 4.6.1.1]
- ADCY5 (119039523): adenylate cyclase type 5 isoform X1 [K08045; EC 4.6.1.1]
- ADCY6 (119042160): adenylate cyclase type 6 [K08046; EC 4.6.1.1]
- ADCY7 (119046468): adenylate cyclase type 7 isoform X2 [K08047; EC 4.6.1.1]
- ADCY8 (119064806): adenylate cyclase type 8 isoform X3 [K08048; EC 4.6.1.1]
- ADCY9 (119056281): adenylate cyclase type 9 [K08049; EC 4.6.1.1]
- 119034519: calnexin homolog [K08054]
- CANX (119042608): calnexin [K08054]
- 119055615: calnexin homolog [K08054]
- CGA (119048400): glycoprotein hormones alpha chain [K08522]
- CREB5 (119035286): cyclic AMP-responsive element-binding protein 5 isoform X2 [K09047]
- CREB3 (119048742): cyclic AMP-responsive element-binding protein 3 isoform X1 [K09048]
- CREB3L4 (119061780): cyclic AMP-responsive element-binding protein 3-like protein 4 isoform X1 [K09048]
- CREB3L3 (119063765): cyclic AMP-responsive element-binding protein 3-like protein 3 isoform X1 [K09048]
- CREB3L1 (119064485): cyclic AMP-responsive element-binding protein 3-like protein 1 isoform X1 [K09048]
- CREB3L2 (119065205): cyclic AMP-responsive element-binding protein 3-like protein 2 [K09048]
- ATF6B (119053748): cyclic AMP-dependent transcription factor ATF-6 beta isoform X1 [K09049]
- PAX8 (119052765): paired box protein 8 [K09293]
- NKX2-1 (119062913): homeobox protein Nkx-2.1 [K09342]
- FOXE3 (119039822): forkhead box protein E [K09398]
- FOXE1 (119045906): forkhead box protein E [K09398]
- HSP90B1 (119060253): endoplasmin [K09487]
- HSPA5 (119061149): endoplasmic reticulum chaperone BiP [K09490; EC 5.6.1.10]
- PDIA4 (119045144): protein disulfide-isomerase A4 [K09582; EC 5.3.4.1]
- 119037180: asialoglycoprotein receptor 1 [K10063]
- ASGR2 (119037161): asialoglycoprotein receptor 2 [K10064]
- TG (119064784): thyroglobulin [K10809]
- DUOX1 (119053965): dual oxidase [K13411; EC 1.6.3.1, 1.11.1.-]
- DUOX2 (119054202): dual oxidase [K13411; EC 1.6.3.1, 1.11.1.-]
- SLC5A5 (119046822): sodium/iodide cotransporter isoform X1 [K14385]
- SLC26A4 (119053049): pendrin isoform X1 [K14702]
- ALB (119052795): serum albumin [K16141]
- IYD (119057916): iodotyrosine deiodinase [K17231; EC 1.21.1.1]
- DUOXA2 (119054267): dual oxidase maturation factor 2 [K17232]
- PRKCB (119043241): protein kinase C beta type isoform X1 [K19662; EC 2.7.11.13]
- PRKCG (119036009): protein kinase C gamma type [K19663; EC 2.7.11.13]
- TTR (119064066): transthyretin [K20731]
- SERPINA7 (119046116): thyroxine-binding globulin [K20734]
